Pyrimidine metabolism - Caldibacillus thermoamylovorans
KEGG pathway bthv00240
Organism: Caldibacillus thermoamylovorans (Prokaryotes > Bacteria > Bacilli > Caldibacillus)
Derived from the reference map by orthology, which does not show that the pathway is active here.
Class: Metabolism > Nucleotide metabolism

Pyrimidine deoxyribonucleotide biosynthesis, UDP => dTTP (module M00938, complete in this genome)
Step 1: UDP => dUDP. dUDP + Thioredoxin disulfide + H2O <=> Thioredoxin + UDP (R02018, EC 1.17.4.1). Catalysed by ribonucleoside-diphosphate reductase alpha chain: CQJ30_12110, CQJ30_02010; ribonucleoside-diphosphate reductase beta chain: CQJ30_09330, CQJ30_02000.
Step 2: dUDP <=> dUTP. ATP + dUDP <=> ADP + dUTP (R02331, EC 2.7.4.6). Catalysed by nucleoside-diphosphate kinase: CQJ30_11345.
Step 3: dUTP => dUMP. dUTP + H2O <=> dUMP + Diphosphate (R02100, EC 3.6.1.23). Catalysed by dUTP diphosphatase: CQJ30_13405.
Step 4: dUMP => dTMP. dUMP + 5,10-Methylenetetrahydrofolate <=> Dihydrofolate + dTMP (R02101, EC 2.1.1.45). Catalysed by thymidylate synthase: CQJ30_10650.
Step 5: dTMP => dTDP. ATP + dTMP <=> ADP + dTDP (R02094, EC 2.7.4.9). Catalysed by dTMP kinase: CQJ30_00165.
Step 6: dTDP <=> dTTP. ATP + dTDP <=> ADP + dTTP (R02093, EC 2.7.4.6). Catalysed by nucleoside-diphosphate kinase: CQJ30_11345.

Pyrimidine ribonucleotide biosynthesis, UMP => UDP/UTP,CDP/CTP (module M00052, complete in this genome)
Step 1: UMP <=> UDP. ATP + UMP <=> ADP + UDP (R00158, EC 2.7.4.22). Catalysed by uridylate kinase: CQJ30_08400.
Step 2: UDP <=> UTP. ATP + UDP <=> ADP + UTP (R00156, EC 2.7.4.6). Catalysed by nucleoside-diphosphate kinase: CQJ30_11345.
Step 3: UTP => CTP. ATP + UTP + Ammonia <=> ADP + Orthophosphate + CTP (R00571, EC 6.3.4.2). Catalysed by CTP synthase: CQJ30_18250. Alternatively: ATP + UTP + L-Glutamine + H2O <=> ADP + Orthophosphate + CTP + L-Glutamate (R00573, EC 6.3.4.2). Catalysed by CTP synthase: CQJ30_18250.
Step 4: CTP <=> CDP. ATP + CDP <=> ADP + CTP (R00570, EC 2.7.4.6). Catalysed by nucleoside-diphosphate kinase: CQJ30_11345.

Deoxyribonucleotide biosynthesis, ADP/GDP/CDP/UDP => dATP/dGTP/dCTP/dUTP (module M00053, complete in this genome)
Step 1: ADP => dADP. dADP + Thioredoxin disulfide + H2O <=> Thioredoxin + ADP (R02017, EC 1.17.4.1). Catalysed by ribonucleoside-diphosphate reductase alpha chain: CQJ30_12110, CQJ30_02010; ribonucleoside-diphosphate reductase beta chain: CQJ30_09330, CQJ30_02000.
Step 2: dADP => dATP. ATP + dADP <=> ADP + dATP (R01137, EC 2.7.4.6). Catalysed by nucleoside-diphosphate kinase: CQJ30_11345.
Step 3: New starting compound: GDP => dGDP. dGDP + Thioredoxin disulfide + H2O <=> GDP + Thioredoxin (R02019, EC 1.17.4.1). Catalysed by ribonucleoside-diphosphate reductase alpha chain: CQJ30_12110, CQJ30_02010; ribonucleoside-diphosphate reductase beta chain: CQJ30_09330, CQJ30_02000.
Step 4: dGDP => dGTP. ATP + dGDP <=> ADP + dGTP (R01857, EC 2.7.4.6). Catalysed by nucleoside-diphosphate kinase: CQJ30_11345.
Step 5: New starting compound: CDP => dCDP. dCDP + Thioredoxin disulfide + H2O <=> Thioredoxin + CDP (R02024, EC 1.17.4.1). Catalysed by ribonucleoside-diphosphate reductase alpha chain: CQJ30_12110, CQJ30_02010; ribonucleoside-diphosphate reductase beta chain: CQJ30_09330, CQJ30_02000.
Step 6: dCDP <=> dCTP. ATP + dCDP <=> ADP + dCTP (R02326, EC 2.7.4.6). Catalysed by nucleoside-diphosphate kinase: CQJ30_11345.
Step 7: New starting compound: UDP => dUDP. Reaction R02018 (CQJ30_12110, CQJ30_02010, CQJ30_09330, CQJ30_02000), as in step 1 of module M00938.
Step 8: dUDP <=> dUTP. Reaction R02331 (CQJ30_11345), as in step 2 of module M00938.

De novo pyrimidine biosynthesis, glutamine (+ PRPP) => UMP (module M00051, partly present)
Step 1: L-Glutamine => Carbamoyl phosphate. 2 ATP + L-Glutamine + HCO3- + H2O <=> 2 ADP + Orthophosphate + L-Glutamate + Carbamoyl phosphate (R00575, EC 6.3.5.5). Catalysed by carbamoyl-phosphate synthase large subunit: CQJ30_02715, CQJ30_07945; carbamoyl-phosphate synthase small subunit: CQJ30_02710, CQJ30_07940.
Step 2: Carbamoyl phosphate => N-Carbamoyl-L-aspartate. Carbamoyl phosphate + L-Aspartate <=> Orthophosphate + N-Carbamoyl-L-aspartate (R01397, EC 2.1.3.2). Catalysed by aspartate carbamoyltransferase catalytic subunit: CQJ30_07930.
Step 3: N-Carbamoyl-L-aspartate <=> (S)-Dihydroorotate. (S)-Dihydroorotate + H2O <=> N-Carbamoyl-L-aspartate (R01993, EC 3.5.2.3). Catalysed by dihydroorotase: CQJ30_07935.
Step 4: (S)-Dihydroorotate <=> Orotate. (S)-Dihydroorotate + NAD+ <=> Orotate + H+ + NADH (R01869, EC 1.3.1.14). Catalysed by dihydroorotate dehydrogenase electron transfer subunit: CQJ30_07950; dihydroorotate dehydrogenase (NAD+) catalytic subunit: CQJ30_07955.
Step 5: Orotate + 5-Phospho-alpha-D-ribose 1-diphosphate <=> Orotidine 5'-phosphate. Orotidine 5'-phosphate + Diphosphate <=> Orotate + 5-Phospho-alpha-D-ribose 1-diphosphate (R01870, EC 2.4.2.10). Catalysed by orotate phosphoribosyltransferase: CQJ30_07965.
Step 6: Orotidine 5'-phosphate => UMP. Orotidine 5'-phosphate <=> UMP + CO2 (R00965, EC 4.1.1.23). Catalysed by orotidine-5'-phosphate decarboxylase: CQJ30_07960.

Further reactions
* Uracil => UMP. UMP + Diphosphate <=> Uracil + 5-Phospho-alpha-D-ribose 1-diphosphate (R00966, EC 2.4.2.9). Catalysed by uracil phosphoribosyltransferase: CQJ30_18095; pyrimidine operon attenuation protein / uracil phosphoribosyltransferase: CQJ30_07925.
* UMP => Uridine. UMP + H2O <=> Uridine + Orthophosphate (R00963, EC 3.1.3.5). Catalysed by 5'-nucleotidase: CQJ30_15035.
* Uridine => UMP. ATP + Uridine <=> ADP + UMP (R00964, EC 2.7.1.48). Catalysed by uridine kinase: CQJ30_12675.
* Uridine => UMP. UTP + Uridine <=> UDP + UMP (R00967). Catalysed by uridine kinase: CQJ30_12675.
* Uridine => UMP. GTP + Uridine <=> GDP + UMP (R00968, EC 2.7.1.48). Catalysed by uridine kinase: CQJ30_12675.
* Uridine => UMP. ITP + Uridine <=> IDP + UMP (R00970). Catalysed by uridine kinase: CQJ30_12675.
* Uridine <=> Uracil. Uridine + Orthophosphate <=> Uracil + alpha-D-Ribose 1-phosphate (R01876, EC 2.4.2.2, 2.4.2.3). Catalysed by pyrimidine-nucleoside phosphorylase: deoA (CQJ30_11695); uridine phosphorylase: CQJ30_13910.
* Uridine => UMP. dGTP + Uridine <=> dGDP + UMP (R01880). Catalysed by uridine kinase: CQJ30_12675.
* Uridine => UMP. dTTP + Uridine <=> dTDP + UMP (R02097). Catalysed by uridine kinase: CQJ30_12675.
* Uridine => UMP. dCTP + Uridine <=> dCDP + UMP (R02327). Catalysed by uridine kinase: CQJ30_12675.
* Uridine => UMP. dUTP + Uridine <=> dUDP + UMP (R02332). Catalysed by uridine kinase: CQJ30_12675.
* dUMP => dUDP. ATP + dUMP <=> ADP + dUDP (R02098, EC 2.7.4.9). Catalysed by dTMP kinase: CQJ30_00165.
* dUMP => Deoxyuridine. dUMP + H2O <=> Deoxyuridine + Orthophosphate (R02102, EC 3.1.3.5). Catalysed by 5'-nucleotidase: CQJ30_15035.
* Deoxyuridine => dUMP. ATP + Deoxyuridine <=> ADP + dUMP (R02099, EC 2.7.1.21). Catalysed by thymidine kinase: CQJ30_18160.
* Deoxyuridine <=> Uracil. Deoxyuridine + Orthophosphate <=> Uracil + 2-Deoxy-D-ribose 1-phosphate (R02484, EC 2.4.2.2, 2.4.2.3). Catalysed by pyrimidine-nucleoside phosphorylase: deoA; uridine phosphorylase: CQJ30_13910.
* dTMP => Thymidine. dTMP + H2O <=> Thymidine + Orthophosphate (R01569, EC 3.1.3.5). Catalysed by 5'-nucleotidase: CQJ30_15035.
* Thymidine => dTMP. ATP + Thymidine <=> ADP + dTMP (R01567, EC 2.7.1.21). Catalysed by thymidine kinase: CQJ30_18160.
* Thymidine <=> Thymine + 2-Deoxy-D-ribose 1-phosphate. Thymidine + Orthophosphate <=> Thymine + 2-Deoxy-D-ribose 1-phosphate (R01570, EC 2.4.2.2). Catalysed by pyrimidine-nucleoside phosphorylase: deoA.
* dTTP => dTMP. dTTP + H2O <=> dTMP + Diphosphate (R11323, EC 3.6.1.-). Catalysed by nucleoside triphosphate pyrophosphatase: CQJ30_13015.
* UTP => UMP. UTP + H2O <=> UMP + Diphosphate (R00662, EC 3.6.1.-). Catalysed by nucleoside triphosphate pyrophosphatase: CQJ30_13015.
* UTP => dUTP. UTP + Formate <=> dUTP + CO2 + H2O (R11635, EC 1.1.98.6). Catalysed by ribonucleoside-triphosphate reductase (formate): nrdD (CQJ30_01775).
* CTP => CMP. CTP + H2O <=> CMP + Diphosphate (R00515, EC 3.6.1.-). Catalysed by nucleoside triphosphate pyrophosphatase: CQJ30_13015.
* Cytosine <=> Cytidine. Cytidine + Orthophosphate <=> Cytosine + alpha-D-Ribose 1-phosphate (R02296, EC 2.4.2.2). Catalysed by pyrimidine-nucleoside phosphorylase: deoA.
* Cytidine => CMP. ATP + Cytidine <=> ADP + CMP (R00513, EC 2.7.1.48). Catalysed by uridine kinase: CQJ30_12675.
* CMP => Cytidine. CMP + H2O <=> Cytidine + Orthophosphate (R00511, EC 3.1.3.5). Catalysed by 5'-nucleotidase: CQJ30_15035.
* Cytidine => CMP. UTP + Cytidine <=> UDP + CMP (R00516). Catalysed by uridine kinase: CQJ30_12675.
* CMP <=> CDP. ATP + CMP <=> ADP + CDP (R00512, EC 2.7.4.25). Catalysed by CMP/dCMP kinase: CQJ30_11430.
* dCMP => dUMP. dCMP + H2O <=> dUMP + Ammonia (R01663, EC 3.5.4.12). Catalysed by dCMP deaminase: CQJ30_12560.
* dCMP => Deoxycytidine. dCMP + H2O <=> Deoxycytidine + Orthophosphate (R01664, EC 3.1.3.5). Catalysed by 5'-nucleotidase: CQJ30_15035.
* Deoxycytidine => dCMP. ATP + Deoxycytidine <=> ADP + dCMP (R01666, EC 2.7.1.74). Catalysed by deoxyadenosine/deoxycytidine kinase: CQJ30_00105.
* dCMP <=> dCDP. ATP + dCMP <=> ADP + dCDP (R01665, EC 2.7.4.25). Catalysed by CMP/dCMP kinase: CQJ30_11430.
* 2'-Deoxy-5-hydroxymethylcytidine-5'-diphosphate => 2'-Deoxy-5-hydroxymethylcytidine-5'-triphosphate. 2'-Deoxy-5-hydroxymethylcytidine-5'-diphosphate + ATP <=> 2'-Deoxy-5-hydroxymethylcytidine-5'-triphosphate + ADP (R00139, EC 2.7.4.6). Catalysed by nucleoside-diphosphate kinase: CQJ30_11345.
* Deoxycytidine => Deoxyuridine. Deoxycytidine + H2O <=> Deoxyuridine + Ammonia (R02485, EC 3.5.4.5). Catalysed by cytidine deaminase: CQJ30_12415.
* Cytidine => CMP. GTP + Cytidine <=> GDP + CMP (R00517, EC 2.7.1.48). Catalysed by uridine kinase: CQJ30_12675.
* Cytidine => CMP. dATP + Cytidine <=> dADP + CMP (R01548). Catalysed by uridine kinase: CQJ30_12675.
* Cytidine => Uridine. Cytidine + H2O <=> Uridine + Ammonia (R01878, EC 3.5.4.5). Catalysed by cytidine deaminase: CQJ30_12415.
* Cytidine => CMP. dGTP + Cytidine <=> dGDP + CMP (R02091). Catalysed by uridine kinase: CQJ30_12675.
* Cytidine => CMP. dCTP + Cytidine <=> dCDP + CMP (R02371). Catalysed by uridine kinase: CQJ30_12675.
* Cytidine => CMP. dUTP + Cytidine <=> dUDP + CMP (R02372). Catalysed by uridine kinase: CQJ30_12675.
* CTP => dCTP. CTP + Formate <=> dCTP + CO2 + H2O (R11636, EC 1.1.98.6). Catalysed by ribonucleoside-triphosphate reductase (formate): nrdD.
* 2',3'-Cyclic UMP => 3'-UMP. 2',3'-Cyclic UMP + H2O <=> 3'-UMP (R03538, EC 3.1.4.16). Catalysed by 2',3'-cyclic-nucleotide 2'-phosphodiesterase / 3'-nucleotidase: CQJ30_02130; 2',3'-cyclic-nucleotide 2'-phosphodiesterase: CQJ30_08810.
* 3'-UMP => Uridine. 3'-UMP + H2O <=> Uridine + Orthophosphate (R01877, EC 3.1.3.6). Catalysed by 2',3'-cyclic-nucleotide 2'-phosphodiesterase / 3'-nucleotidase: CQJ30_02130.
* 2',3'-Cyclic CMP => 3'-CMP. 2',3'-Cyclic CMP + H2O <=> 3'-CMP (R03929, EC 3.1.4.16). Catalysed by 2',3'-cyclic-nucleotide 2'-phosphodiesterase / 3'-nucleotidase: CQJ30_02130; 2',3'-cyclic-nucleotide 2'-phosphodiesterase: CQJ30_08810.
* 3'-CMP => Cytidine. 3'-CMP + H2O <=> Cytidine + Orthophosphate (R02370, EC 3.1.3.6). Catalysed by 2',3'-cyclic-nucleotide 2'-phosphodiesterase / 3'-nucleotidase: CQJ30_02130.

Compounds on the reference map, across all species
UDP; DNA; RNA; CMP; CTP; L-Glutamine; UTP; Urea; beta-Alanine; UMP; Uracil; CDP; 5-Phospho-alpha-D-ribose 1-diphosphate; Carbamoyl phosphate; Thymine; Thymidine; 3-Oxopropanoate; dCMP; Orotate; Uridine; (S)-Dihydroorotate; dTDP; dTMP; dUMP; Cytosine; Malonate; 5,6-Dihydrouracil; N-Carbamoyl-L-aspartate; dCTP; dTTP; dUTP; Cytidine; Deoxyuridine; 2-Deoxy-D-ribose 1-phosphate; dCDP; Barbiturate; Deoxycytidine; 3',5'-Cyclic CMP; 3-Hydroxypropanoate; Orotidine 5'-phosphate; Pseudouridine 5'-phosphate; (R)-3-Amino-2-methylpropanoate; dUDP; 3'-UMP; Carbamate; Pseudouridine; Methylmalonate; 2',3'-Cyclic CMP; 2',3'-Cyclic UMP; 5-Methylcytosine; 3-Ureidopropionate; 5-Hydroxymethyldeoxycytidylate; 5-Methylbarbiturate; 3'-CMP; P1,P4-Bis(5'-uridyl) tetraphosphate; 2'-Deoxy-5-hydroxymethylcytidine-5'-diphosphate; 2'-Deoxy-5-hydroxymethylcytidine-5'-triphosphate; 3-Oxo-3-ureidopropanoate; (Z)-3-Ureidoacrylate peracid; (Z)-3-Peroxyaminoacrylate; Aminoacrylate; Ureidoacrylate; 3-Oxo-3-ureidoisobutyrate; (R)-5,6-Dihydrothymine; (R)-3-Ureidoisobutyrate; 3',5'-Cyclic UMP

Modules complete in this genome
* Pyrimidine ribonucleotide biosynthesis, UMP => UDP/UTP,CDP/CTP (M00052)
* Deoxyribonucleotide biosynthesis, ADP/GDP/CDP/UDP => dATP/dGTP/dCTP/dUTP (M00053)
* Pyrimidine deoxyribonucleotide biosynthesis, UDP => dTTP (M00938)

Related pathways
* Pentose phosphate pathway; Arginine biosynthesis; Alanine, aspartate and glutamate metabolism; Valine, leucine and isoleucine degradation; beta-Alanine metabolism
